# Bradyrhizobium sp. 521_C7_N1_3

Carbohydrate-active enzymes of this genome, by CAZy family (locus or protein name [GenBank protein]).
Taxonomy ID: 3240368
Lineage: cellular organisms; Bacteria; Pseudomonadati; Pseudomonadota; Alphaproteobacteria; Hyphomicrobiales; Nitrobacteraceae; Bradyrhizobium; unclassified Bradyrhizobium
Glycoside Hydrolases (GH) in 51 proteins; GlycosylTransferases (GT) in 74 proteins; Carbohydrate Esterases (CE) in 11 proteins; Carbohydrate-Binding Modules (CBM) in 6 proteins

GH1
  AB7008_35120 [XZB27150.1]
  AB7008_45430 [XZB29101.1]
GH3
  AB7008_44615 [XZB28947.1]
  AB7008_27440 (NagZ) [XZB25706.1]
GH5
  AB7008_19135 [XZB24152.1]
  AB7008_20435 [XZB24399.1]
GH10
  AB7008_11245 [XZB22691.1]
GH12
  AB7008_06940 [XZB21995.1]
  AB7008_09990 [XZB22472.1]
GH13
  AB7008_48005 [XZB29585.1]
  AB7008_39290 (TreS) [XZB27935.1]
  AB7008_39285 [XZB27934.1]
  AB7008_39310 (TreY) [XZB27939.1]
GH15
  AB7008_03100 [XZB21282.1]
  AB7008_39275 [XZB27932.1]
GH16
  AB7008_45435 [XZB29102.1]
GH17
  AB7008_26880 [XZB25604.1]
GH17+GT2
  AB7008_26890 [XZB25606.1]
GH23
  AB7008_15655 [XZB23496.1]
  AB7008_06715 [XZB21958.1]
  AB7008_29440 [XZB26075.1]
  AB7008_18010 [XZB23938.1]
  AB7008_29785 [XZB26142.1]
  AB7008_31660 [XZB26488.1]
  AB7008_27555 [XZB25727.1]
  AB7008_38690 [XZB27820.1]
GH28
  AB7008_10105 [XZB22491.1]
GH33
  AB7008_15555 [XZB23476.1]
GH36
  AB7008_09350 [XZB22387.1]
GH39
  AB7008_11965 [XZB29759.1]
GH77
  AB7008_39280 (MalQ) [XZB27933.1]
GH79
  AB7008_39515 [XZB27979.1]
GH88
  AB7008_08075 [XZB22177.1]
GH102
  AB7008_01130 (MltA) [XZB20917.1]
GH103
  AB7008_06155 [XZB21856.1]
  AB7008_25185 [XZB25282.1]
  AB7008_22320 [XZB24747.1]
  AB7008_43165 [XZB28668.1]
  AB7008_27250 [XZB25672.1]
  AB7008_38870 [XZB27854.1]
  AB7008_12315 [XZB22897.1]
GH130
  AB7008_40835 [XZB28225.1]
GH172
  AB7008_22300 [XZB24743.1]
GH176
  AB7008_15940 [XZB23544.1]
GH186
  AB7008_03090 [XZB29686.1]
GHnc
  AB7008_41405 [XZB28325.1]
  AB7008_39860 [XZB28042.1]
  AB7008_11940 [XZB22826.1]
GT1
  AB7008_15480 [XZB23461.1]
  AB7008_18725 (fragment) [XZB24072.1]
  AB7008_13385 [XZB23087.1]
GT2
  AB7008_20425 [XZB24397.1]
  AB7008_47610 [XZB29510.1]
  AB7008_44405 [XZB28905.1]
  AB7008_42060 [XZB28453.1]
  AB7008_25645 [XZB25369.1]
  AB7008_10215 (NodC) [XZB22510.1]
  AB7008_09425 [XZB22397.1]
  AB7008_03085 (MdoH) [XZB21280.1]
  AB7008_19575 [XZB24238.1]
  AB7008_32335 [XZB26614.1]
  AB7008_44400 [XZB30008.1]
  AB7008_34275 [XZB26992.1]
  AB7008_12380 [XZB22910.1]
  AB7008_44195 [XZB28865.1]
  AB7008_17965 [XZB23929.1]
  AB7008_32910 [XZB26728.1]
  AB7008_34155 [XZB26968.1]
  AB7008_37150 [XZB27527.1]
GT4
  AB7008_20910 [XZB24485.1]
  AB7008_11985 [XZB22834.1]
  AB7008_11945 [XZB22827.1]
  AB7008_20380 [XZB24388.1]
  AB7008_40840 [XZB28226.1]
  AB7008_14285 [XZB23237.1]
  AB7008_24865 [XZB25221.1]
  AB7008_15930 [XZB23542.1]
  AB7008_11955 [XZB22829.1]
  AB7008_17935 [XZB23923.1]
  AB7008_33925 [XZB26923.1]
  AB7008_33765 [XZB26892.1]
  AB7008_11980 [XZB22833.1]
  AB7008_28695 [XZB25939.1]
  AB7008_37350 [XZB27565.1]
  AB7008_11960 [XZB22830.1]
  AB7008_19110 [XZB24147.1]
  AB7008_17930 [XZB23922.1]
  AB7008_38595 [XZB27801.1]
  AB7008_34310 [XZB26999.1]
  AB7008_19510 [XZB24225.1]
  AB7008_24855 [XZB25219.1]
GT5
  AB7008_37625 (GlgA) [XZB27617.1]
  AB7008_16060 (GlgA) [XZB23567.1]
GT9
  AB7008_33915 (WaaF) [XZB26921.1]
GT19
  AB7008_27945 (LpxB) [XZB25800.1]
GT20
  AB7008_02730 [XZB21215.1]
  AB7008_40630 [XZB28189.1]
GT23
  AB7008_10245 [XZB22515.1]
GT26
  AB7008_44420 [XZB28908.1]
  AB7008_20375 [XZB24387.1]
GT28
  AB7008_38415 (MurG) [XZB27768.1]
GT30
  AB7008_44125 [XZB28851.1]
GT32
  AB7008_01860 [XZB21052.1]
GT35
  AB7008_04360 [XZB21516.1]
GT39
  AB7008_12155 [XZB22866.1]
GT41
  AB7008_17915 [XZB23919.1]
GT51
  AB7008_47960 [XZB29577.1]
  AB7008_25630 (PbpC) [XZB25366.1]
  AB7008_24805 [XZB25209.1]
  AB7008_47775 (MtgA) [XZB29543.1]
  AB7008_17705 [XZB23882.1]
GT119
  AB7008_38420 (FtsW) [XZB27769.1]
GT121
  AB7008_38510 [XZB27786.1]
  AB7008_33900 [XZB29935.1]
  AB7008_24850 [XZB25218.1]
GTnc
  AB7008_34265 (PseG) [XZB26990.1]
  AB7008_33890 [XZB26917.1]
  AB7008_17535 [XZB23850.1]
  AB7008_47590 [XZB29506.1]
  AB7008_34270 [XZB26991.1]
  AB7008_12725 [XZB22974.1]
CE4
  AB7008_08840 (fragment) [XZB22310.1]
  AB7008_24050 [XZB25070.1]
  AB7008_01530 [XZB20988.1]
  AB7008_29950 [XZB26175.1]
  AB7008_15365 [XZB23439.1]
  AB7008_10210 (NodB) [XZB22509.1]
  AB7008_35040 (PuuE) [XZB27134.1]
  AB7008_29955 [XZB26176.1]
CE8
  AB7008_10110 [XZB22492.1]
CE9
  AB7008_36355 [XZB27383.1]
CE11
  AB7008_38380 (LpxC) [XZB27761.1]
CBM48+GH13
  AB7008_39300 (GlgX) [XZB27937.1]
  AB7008_39295 (GlgB) [XZB27936.1]
  AB7008_39305 (TreZ) [XZB27938.1]
CBM50
  AB7008_02570 [XZB21185.1]
  AB7008_48180 [XZB29618.1]
CBM50+CBM50
  AB7008_27385 [XZB25695.1]